Pathway: Cationic antimicrobial peptide (CAMP) resistance - Pedobacter mucosus
KEGG pathway pmuo01503
Organism: Pedobacter mucosus (Prokaryotes > Bacteria > Bacteroidota > Pedobacter)
Derived from the reference map by orthology, which does not show that the pathway is active here.
Class: Human Diseases > Drug resistance: antimicrobial

Cationic antimicrobial peptides (CAMPs) play an important role in host defense against microbial infection and are key components of the innate immune response. These are found among all classes of life ranging from prokaryotes to humans. In addition to the natural peptides, thousands of synthetic variants have been produced. CAMPs weaken the integrity of the bacterial inner and outer membranes and subsequently kill bacterial cells. On the other hand, bacteria have developed a number of mechanisms against CAMPs. These resistance mechanisms include decreased affinity to CAMPs by substitution of anionic cell surface constituents with cationic molecules; biosynthesis and crosslinking of cell envelope components; external trapping mechanisms that bind or neutralize the CAMPs by direct secretion of proteins, or the release of CAMPs binding molecules from the host cell surface; membrane efflux pumps; and production of peptidases.

## Interactions and regulation (reference wiring, genes placed by orthology)
LOK61_08570 [acrA] group (LOK61_08570 [acrA], LOK61_15145 [acrA], LOK61_19445 [acrA], LOK61_15155 [acrA]) binds LOK61_15160 [acrB].
The complex of LOK61_08570 [acrA] group + LOK61_15160 [acrB] binds LOK61_10420 [tolC]/LOK61_15165 [tolC]/LOK61_20135 [tolC].
lpxA activates KDO2-lipid A.

## Genes
LOK61_08070: N-acetylmuramoyl-L-alanine amidase [K01448; EC 3.5.1.28]
LOK61_08065: N-acetylmuramoyl-L-alanine amidase [K01448; EC 3.5.1.28]
LOK61_08455: serine protease [K04771; EC 3.4.21.107]
LOK61_19435: trypsin-like peptidase domain-containing protein [K04771; EC 3.4.21.107]
LOK61_08570: efflux RND transporter periplasmic adaptor subunit [K03585]
LOK61_15145: efflux RND transporter periplasmic adaptor subunit [K03585]
LOK61_19445: efflux RND transporter periplasmic adaptor subunit [K03585]
LOK61_15155: efflux RND transporter periplasmic adaptor subunit [K03585]
LOK61_15160: efflux RND transporter permease subunit [K18138]
LOK61_10420: TolC family protein [K12340]
LOK61_15165: TolC family protein [K12340]
LOK61_20135: TolC family protein [K12340]
lpxA (LOK61_17265): acyl-ACP--UDP-N-acetylglucosamine O-acyltransferase [K00677; EC 2.3.1.129]
